Organism: Channa argus. Proteins placed by automatic annotation (unreviewed entries).

Member: protein xylosyltransferase (EC 2.4.2.26). Genes: EXN66_Car002946 (A0A6G1PAX0), EXN66_Car015420 (A0A6G1QBM6), EXN66_Car016087 (A0A6G1QCK7)
  L-seryl-[protein] + UDP-alpha-D-xylose = 3-O-(beta-D-xylosyl)-L-seryl-[protein] + UDP + H(+) [RHEA:50192]

Pathway: chondroitin sulfate biosynthesis (glycan metabolism) in Channa argus.
